L-methionine biosynthesis via de novo pathway in Candidatus Hakubella thermalkaliphila

Class: Amino-acid biosynthesis. Proteins placed by automatic annotation (unreviewed entries).

Sub-pathway: L-homoserine from L-aspartate
Step 1 of 3: aspartate kinase (EC 2.7.2.4). Genes: HKBW3S33_01753 (A0A6V8P7J2), HKBW3S33_01815 (A0A6V8P8K6)
  L-aspartate + ATP = 4-phospho-L-aspartate + ADP [RHEA:23776]
Step 2 of 3: aspartate-semialdehyde dehydrogenase (EC 1.2.1.11). Genes: asd (HKBW3S33_01816, A0A6V8PBW9)
  L-aspartate 4-semialdehyde + phosphate + NADP(+) = 4-phospho-L-aspartate + NADPH + H(+) [RHEA:24284]
Step 3 of 3: homoserine dehydrogenase (EC 1.1.1.3). Genes: HKBW3S34_02364 (A0A6V8PI80)
  L-homoserine + NAD(+) = L-aspartate 4-semialdehyde + NADH + H(+) [RHEA:15757]
  L-homoserine + NADP(+) = L-aspartate 4-semialdehyde + NADPH + H(+) [RHEA:15761]
